Organism: Medicago truncatula
Source: MapMan bin assignment (PLAZA 5.0)

Genes assigned to this bin (1):
- Medtr3g096900

MapMan bin: Cell wall organisation > hemicellulose > xyloglucan > modification and degradation > 1,2-beta-galactosidase
Identifier: 21.2.1.2.4
Parent bin: Cell wall organisation > hemicellulose > xyloglucan > modification and degradation
